Protein translocation > chloroplast > outer envelope TOC translocation system > regulatory factor (Toc12)
Arabidopsis thaliana, MapMan bin assignment (MapMan store resource 532)

Identifier: 23.1.2.5
Parent bin: Protein translocation > chloroplast > outer envelope TOC translocation system

Genes assigned to this bin (1):
- J8 (Chaperone DnaJ-domain superfamily protein)
